EMBL GEMs Skermanella stibiiresistens SB22: Valine, leucine, and isoleucine metabolism
Organism: Skermanella stibiiresistens SB22
21 reactions and 28 genes.
The model file names no subsystems; reactions are grouped by the subsystem or pathway that their identifiers have in BiGG, VMH, KEGG or MetaCyc, so a group may be only a fragment of its pathway.

1. 3-hydroxyisobutyryl-CoA hydrolase, EC 3.1.2.4
   H2O + (S)-3-Hydroxyisobutyryl-CoA → CoA + H+ + 3-Hydroxy-2-methylpropanoate  (cytosol)

2. 3-hydroxyisobutyrate dehydrogenase, EC 1.1.1.35
   NAD+ + 3-Hydroxy-2-methylpropanoate → H+ + NADH + (S)-Methylmalonate semialdehyde  (cytosol)
   Genes: WP_037454987.1 or WP_037456775.1

3. Acetolactate synthase, EC 2.2.1.6
   H+ + 2 Pyruvate → (S)-2-Acetolactate + CO2  (cytosol)
   Genes: WP_037460678.1 or (WP_037449390.1 and WP_037449392.1)

4. Ketol-acid reductoisomerase (2,3-dihydroxy-3-methylbutanoate), EC 1.1.1.86
   (R)-2,3-Dihydroxy-3-methylbutanoate + NADP+ ⇌ (S)-2-Acetolactate + H+ + NADPH  (cytosol)
   Genes: WP_037449388.1

5. Acyl CoA dehydrogenase  isobutyryl CoA, EC 1.3.99.2
   O2 + 2 Isobutyryl-CoA → 2 H2O + 2 2-Methylprop-2-enoyl-CoA  (cytosol)
   Genes: WP_037461490.1

6. Dihydroxy-acid dehydratase (2,3-dihydroxy-3-methylbutanoate), EC 4.2.1.9
   (R)-2,3-Dihydroxy-3-methylbutanoate → 3-Methyl-2-oxobutanoate + H2O  (cytosol)
   Genes: WP_037447510.1 or WP_037450067.1 or WP_037451334.1 or WP_037458055.1 or WP_084164617.1

7. 2-isopropylmalate synthase, EC 2.3.3.13
   3-Methyl-2-oxobutanoate + Acetyl-CoA + H2O → 3-Carboxy-3-hydroxy-4-methylpentanoate + CoA + H+  (cytosol)
   Genes: WP_037446989.1 or WP_084164516.1

8. 2-isopropylmalate hydratase, EC 4.2.1.33
   2-Isopropylmaleate + H2O ⇌ 3-Carboxy-3-hydroxy-4-methylpentanoate  (cytosol)
   Genes: WP_037450136.1 or (WP_037448302.1 and WP_037450136.1) or (WP_037448302.1 and WP_051511614.1) or (WP_037450132.1 and WP_037450136.1) or (WP_037458331.1 and WP_051513067.1)

9. Valine dehydrogenase, EC 1.4.1.23, 1.4.1.9
   H2O + NAD+ + L-Valine ⇌ 3-Methyl-2-oxobutanoate + H+ + NADH + Ammonium  (cytosol)
   Genes: WP_037448499.1

10. Valine transaminase, EC 2.6.1.6
   2-Oxoglutarate + L-Valine ⇌ 3-Methyl-2-oxobutanoate + L-Glutamate  (cytosol)
   Genes: WP_037449978.1 or WP_037453400.1 or WP_037458362.1

11. Isoleucine transaminase, EC 2.6.1.42
   2-Oxoglutarate + L-Isoleucine ⇌ (S)-3-Methyl-2-oxopentanoate + L-Glutamate  (cytosol)
   Genes: WP_037449978.1 or WP_037453400.1 or WP_037458362.1

12. Leucine transaminase, EC 2.6.1.67
   2-Oxoglutarate + L-Leucine ⇌ 4-Methyl-2-oxopentanoate + L-Glutamate  (cytosol)
   Genes: WP_037453400.1 or WP_037458362.1

13. Leucine transaminase (irreversible), EC 2.6.1.67
   4-Methyl-2-oxopentanoate + L-Glutamate → 2-Oxoglutarate + L-Leucine  (cytosol)
   Genes: WP_037449978.1 or WP_037453400.1

14. L leucine dehydrogenase, EC 1.4.1.9
   H2O + L-Leucine + NAD+ ⇌ 4-Methyl-2-oxopentanoate + H+ + NADH + Ammonium  (cytosol)
   Genes: WP_037448499.1

15. 3-isopropylmalate dehydrogenase, EC 1.1.1.85
   3-Carboxy-2-hydroxy-4-methylpentanoate + NAD+ → 3-Carboxy-4-methyl-2-oxopentanoate + H+ + NADH  (cytosol)
   Genes: WP_037450129.1

16. 2-Oxo-4-methyl-3-carboxypentanoate decarboxylation, EC 1.1.1.85
   3-Carboxy-4-methyl-2-oxopentanoate + H+ → 4-Methyl-2-oxopentanoate + CO2  (cytosol)
   Genes: none (spontaneous)

17. 3-isopropylmalate dehydratase, EC 4.2.1.33
   3-Carboxy-2-hydroxy-4-methylpentanoate ⇌ 2-Isopropylmaleate + H2O  (cytosol)
   Genes: WP_037450136.1 or (WP_037448302.1 and WP_037450136.1) or (WP_037448302.1 and WP_051511614.1) or (WP_037450132.1 and WP_037450136.1) or (WP_037458331.1 and WP_051513067.1)

18. L-threonine deaminase, EC 4.3.1.19
   L-Threonine → 2-Oxobutanoate + Ammonium  (cytosol)
   Genes: WP_037451955.1 or WP_037458536.1 or WP_051512646.1

19. 2-aceto-2-hydroxybutanoate synthase, EC 2.2.1.6
   2-Oxobutanoate + H+ + Pyruvate → (S)-2-Aceto-2-hydroxybutanoate + CO2  (cytosol)
   Genes: WP_037449390.1 and WP_037449392.1

20. Ketol-acid reductoisomerase (2-Acetolactate), EC 1.1.1.86
   (S)-2-Aceto-2-hydroxybutanoate + H+ + NADPH ⇌ (R)-2,3-Dihydroxy-3-methylpentanoate + NADP+  (cytosol)
   Genes: WP_037449388.1

21. Dihydroxy-acid dehydratase (2,3-dihydroxy-3-methylpentanoate), EC 4.2.1.9
   (R)-2,3-Dihydroxy-3-methylpentanoate → (S)-3-Methyl-2-oxopentanoate + H2O  (cytosol)
   Genes: WP_037447510.1 or WP_037450067.1 or WP_037451334.1 or WP_037458055.1 or WP_084164617.1